Organism: Peromyscus maniculatus bairdii. Proteins placed by automatic annotation (unreviewed entries).

Sub-pathway: dopamine from L-tyrosine
Step 1 of 2: tyrosine 3-monooxygenase (EC 1.14.16.2). Genes: Th (A0A8C8TRV7)
  (6R)-L-erythro-5,6,7,8-tetrahydrobiopterin + L-tyrosine + O2 = (4aS,6R)-4a-hydroxy-L-erythro-5,6,7,8-tetrahydrobiopterin + L-dopa [RHEA:18201]

Pathway: dopamine biosynthesis (catecholamine biosynthesis) in Peromyscus maniculatus bairdii.
